Gut microbiome atlas model msp_0922: Valine, leucine and isoleucine degradation
Organism: unclassified Ruminococcaceae (metagenomic species pangenome msp_0922)
3 reactions.
The model file names no subsystems; reactions are grouped by the subsystem or pathway that their identifiers have in BiGG, VMH, KEGG or MetaCyc, so a group may be only a fragment of its pathway.

- ATP + Propionyl-CoA + H2CO3 => ADP + Phosphate + H+ + D-methylmalonyl-CoA in the cytosol. Propanoyl-CoA:carbon-dioxide ligase (ADP-forming) (EC 6.4.1.3), no gene assigned.
- HMG-CoA <=> H2O + 3-Methylglutaconyl-CoA in the cytosol. (S)-3-Hydroxy-3-methylglutaryl-CoA hydro-lyase (EC 4.2.1.18), no gene assigned.
- ATP + H2CO3 + Dimethylacryloyl-CoA <=> ADP + Phosphate + H+ + 3-Methylglutaconyl-CoA in the cytosol. 3-Methylcrotonoyl-CoA:carbon-dioxide ligase (ADP-forming) (EC 6.4.1.4), no gene assigned.